One subsystem of Hypericibacter-adhaerens (paromita98/RECONSTRUCTION-OF-GENOME-SCALE-METABOLIC-MODEL), a genome-scale metabolic model of Hypericibacter adhaerens: 6 reactions and 20 genes.

1. D-galacturonate:NAD+ 1-oxidoreductase, EC 1.1.1.203, 1.2.1.35
   H2O + NAD + D-Galacturonate ⇌ 2 H+ + NADH + D-Mucic acid  (cytosol)
   Genes: NZ_CP042582_1_1215663_1216334

2. D-galacturonate:NAD+ 1-oxidoreductase, EC 1.1.1.203, 1.2.1.35
   H2O + NAD + galacturonate ⇌ 2 H+ + NADH + D-Mucic acid  (cytosol)
   Genes: NZ_CP042582_1_1215663_1216334

3. 5-Dehydro-4-deoxy-D-glucarate hydro-lyase (decarboxylating), EC 4.2.1.41
   H+ + 5-Dehydro-4-deoxy-D-glucarate → H2O + CO2 + 2,5-Dioxopentanoate  (cytosol)

4. 2,5-dioxopentanoate:NADP+ 5-oxidoreductase, EC 1.2.1.3, 1.1.1.70
   H2O + NADP + 2,5-Dioxopentanoate ⇌ 2 H+ + 2-Oxoglutarate + NADPH  (cytosol)
   Genes: NZ_CP042582_1_1089426_1090826 or NZ_CP042582_1_1453657_1452206 or NZ_CP042582_1_1991467_1992936 or NZ_CP042582_1_2425901_2427379 or NZ_CP042582_1_2951513_2950020 or NZ_CP042582_1_2965611_2967056 or NZ_CP042582_1_3060313_3058838 or NZ_CP042582_1_3361467_3360052 or NZ_CP042582_1_4032041_4030596 or NZ_CP042582_1_4076537_4075089 or NZ_CP042582_1_4664060_4662630 or NZ_CP042582_1_5062101_5063570 or NZ_CP042582_1_5118402_5119871 or NZ_CP042582_1_5321952_5320549 or NZ_CP042582_1_5355824_5357293 or NZ_CP042582_1_714560_713142 or NZ_CP042582_1_716219_714801 or NZ_CP042582_1_722173_720722 or NZ_CP042582_1_957143_958567

5. D-glucuronate:NAD+ 1-oxidoreductase, EC 1.1.1.203, 1.2.1.35
   H2O + NAD + Glucuronate ⇌ 2 H+ + NADH + Glucarate  (cytosol)
   Genes: NZ_CP042582_1_1215663_1216334

6. D-glucuronate:NAD+ 1-oxidoreductase, EC 1.1.1.203, 1.2.1.35
   H2O + NAD + beta-D-Glucuronic acid ⇌ 2 H+ + NADH + Glucarate  (cytosol)
   Genes: NZ_CP042582_1_1215663_1216334

Genes: NZ_CP042582_1_1089426_1090826, NZ_CP042582_1_1453657_1452206, NZ_CP042582_1_1991467_1992936, NZ_CP042582_1_2425901_2427379, NZ_CP042582_1_2951513_2950020, NZ_CP042582_1_2965611_2967056, NZ_CP042582_1_3060313_3058838, NZ_CP042582_1_3361467_3360052, NZ_CP042582_1_4032041_4030596, NZ_CP042582_1_4076537_4075089, NZ_CP042582_1_4664060_4662630, NZ_CP042582_1_5062101_5063570, NZ_CP042582_1_5118402_5119871, NZ_CP042582_1_5321952_5320549, NZ_CP042582_1_5355824_5357293, NZ_CP042582_1_714560_713142, NZ_CP042582_1_716219_714801, NZ_CP042582_1_722173_720722, NZ_CP042582_1_957143_958567, NZ_CP042582_1_1215663_1216334

Subsystem: D-glucuronate degradation II